EMBL GEMs Thioalkalivibrio thiocyanoxidans ARh2: Glycine and Serine Metabolism
Organism: Thioalkalivibrio thiocyanoxidans ARh2
6 reactions and 6 genes.
The model file names no subsystems; reactions are grouped by the subsystem or pathway that their identifiers have in BiGG, VMH, KEGG or MetaCyc, so a group may be only a fragment of its pathway.

- 3-Phospho-D-glycerate + NAD+ => 3-Phosphohydroxypyruvate + H+ + NADH in the cytosol. Phosphoglycerate dehydrogenase (EC 1.1.1.95), encoded by WP_018864323.1.
- 3-Phosphohydroxypyruvate + L-Glutamate => 2-Oxoglutarate + O-Phospho-L-serine in the cytosol. Phosphoserine transaminase (EC 2.6.1.52), encoded by WP_018864324.1.
- H2O + O-Phospho-L-serine => Phosphate + L-Serine in the cytosol. Phosphoserine phosphatase (L-serine) (EC 3.1.3.3), encoded by WP_019623981.1 or WP_019624623.1.
- L-Serine + 5,6,7,8-Tetrahydrofolate <=> Glycine + H2O + 5,10-Methylenetetrahydrofolate in the cytosol. Glycine hydroxymethyltransferase, reversible (EC 2.1.2.1), encoded by WP_018863684.1.
- Acetyl-CoA + Glycine <=> L-2-Amino-3-oxobutanoate + CoA in the cytosol. Glycine C-acetyltransferase (EC 2.3.1.37), no gene assigned.
- L-Serine => Ammonium + Pyruvate in the cytosol. L-serine deaminase (EC 4.3.1.19), encoded by WP_019623672.1.

Genes: WP_018863684.1, WP_018864323.1, WP_018864324.1, WP_019623981.1, WP_019624623.1, WP_019623672.1